Methylglyoxal degradation in Enterovibrio nigricans DSM 22720

Class: Secondary metabolite metabolism. Proteins placed by automatic annotation (unreviewed entries).

Sub-pathway: (R)-lactate from methylglyoxal
Step 1 of 2: lactoylglutathione lyase (EC 4.4.1.5). Genes: SAMN02745132_01384 (A0A1T4UD08)
  (R)-S-lactoylglutathione = methylglyoxal + glutathione [RHEA:19069]
Step 2 of 2: hydroxyacylglutathione hydrolase (EC 3.1.2.6). Genes: gloB (SAMN02745132_02072, A0A1T4UNI0)
  an S-(2-hydroxyacyl)glutathione + H2O = a 2-hydroxy carboxylate + glutathione + H(+) [RHEA:21864]
